Peptidoglycan biosynthesis in Pseudoclavibacter chungangensis

Class: Cell wall biogenesis. Proteins placed by automatic annotation (unreviewed entries).

Member: D-alanine--D-alanine ligase (EC 6.3.2.4). Genes: ddl (F8O01_12280, A0A7J5BS81), ddl (F8O01_05095, A0A7J5BZ94)
  2 D-alanine + ATP = D-alanyl-D-alanine + ADP + phosphate + H(+) [RHEA:11224]
Member: UDP-N-acetylmuramate dehydrogenase (EC 1.3.1.98). Genes: murB (F8O01_09945, A0A7J5BR16)
  UDP-N-acetyl-alpha-D-muramate + NADP(+) = UDP-N-acetyl-3-O-(1-carboxyvinyl)-alpha-D-glucosamine + NADPH + H(+) [RHEA:12248]
Member: glutamate racemase (EC 5.1.1.3). Genes: murI (F8O01_12565, A0A7J5BRZ8)
  L-glutamate = D-glutamate [RHEA:12813]
Member: UDP-N-acetylmuramoyl-L-alanine--D-glutamate ligase (EC 6.3.2.9). Genes: murD (F8O01_04050, A0A7J5C000)
  UDP-N-acetyl-alpha-D-muramoyl-L-alanine + D-glutamate + ATP = UDP-N-acetyl-alpha-D-muramoyl-L-alanyl-D-glutamate + ADP + phosphate + H(+) [RHEA:16429]
Member: UDP-N-acetylglucosamine 1-carboxyvinyltransferase (EC 2.5.1.7). Genes: murA (F8O01_05110, A0A7J5C1M6)
  phosphoenolpyruvate + UDP-N-acetyl-alpha-D-glucosamine = UDP-N-acetyl-3-O-(1-carboxyvinyl)-alpha-D-glucosamine + phosphate [RHEA:18681]
Member: UDP-N-acetylmuramate--L-alanine ligase (EC 6.3.2.8). Genes: murC (F8O01_04065, A0A7J5BZM0)
  UDP-N-acetyl-alpha-D-muramate + L-alanine + ATP = UDP-N-acetyl-alpha-D-muramoyl-L-alanine + ADP + phosphate + H(+) [RHEA:23372]
Member: UDP-N-acetylmuramoyl-tripeptide--D-alanyl-D-alanine ligase (EC 6.3.2.10). Genes: murF (F8O01_04040, A0A7J5BZZ1)
  D-alanyl-D-alanine + UDP-N-acetyl-alpha-D-muramoyl-L-alanyl-gamma-D-glutamyl-meso-2,6-diaminopimelate + ATP = UDP-N-acetyl-alpha-D-muramoyl-L-alanyl-gamma-D-glutamyl-meso-2,6-diaminopimeloyl-D-alanyl-D-alanine + ADP + phosphate + H(+) [RHEA:28374]
Member: phospho-N-acetylmuramoyl-pentapeptide-transferase (EC 2.7.8.13). Genes: mraY (F8O01_04045, A0A7J5BZM4)
  UDP-N-acetyl-alpha-D-muramoyl-L-alanyl-gamma-D-glutamyl-meso-2,6-diaminopimeloyl-D-alanyl-D-alanine + di-trans,octa-cis-undecaprenyl phosphate = di-trans,octa-cis-undecaprenyl diphospho-N-acetyl-alpha-D-muramoyl-L-alanyl-D-glutamyl-meso-2,6-diaminopimeloyl-D-alanyl-D-alanine + UMP [RHEA:28386]
Member: undecaprenyldiphospho-muramoylpentapeptide beta-N-acetylglucosaminyltransferase (EC 2.4.1.227). Genes: murG (F8O01_04060, A0A7J5BZQ6)
  di-trans,octa-cis-undecaprenyl diphospho-N-acetyl-alpha-D-muramoyl-L-alanyl-D-glutamyl-meso-2,6-diaminopimeloyl-D-alanyl-D-alanine + UDP-N-acetyl-alpha-D-glucosamine = di-trans,octa-cis-undecaprenyl diphospho-[N-acetyl-alpha-D-glucosaminyl-(1->4)]-N-acetyl-alpha-D-muramoyl-L-alanyl-D-glutamyl-meso-2,6-diaminopimeloyl-D-alanyl-D-alanine + UDP + H(+) [RHEA:31227]
Member: lipid II isoglutaminyl synthase (glutamine-hydrolyzing) (EC 6.3.5.13); glutaminase (EC 3.5.1.2). Genes: gatD (F8O01_11185, A0A7J5BQD9)
  beta-D-GlcNAc-(1->4)-Mur2Ac(oyl-L-Ala-gamma-D-Glu-L-Lys-D-Ala-D-Ala)-di-trans,octa-cis-undecaprenyl diphosphate + L-glutamine + ATP + H2O = beta-D-GlcNAc-(1->4)-Mur2Ac(oyl-L-Ala-D-isoglutaminyl-L-Lys-D-Ala-D-Ala)-di-trans,octa-cis-undecaprenyl diphosphate + L-glutamate + ADP + phosphate + H(+) [RHEA:57928]
  L-glutamine + H2O = L-glutamate + NH4(+) [RHEA:15889]
Other members. Genes: murE (F8O01_04035, A0A7J5C060), murE (F8O01_00375, A0A7J5C1D8)
